Organism: Pisum sativum
Source: MapMan bin assignment (PLAZA 5.0)

Component RINGLET/RLT (4):
Psat1g202960, Psat1g203000, Psat7g116080, Psat7g167560

Component ARID5 (2):
Psat1g137920, Psat4g165840

Component FHA (1):
Psat3g148960

MapMan bin: Chromatin organisation > nucleosome remodeling > ISWI chromatin remodeling complexes > ISWI-CRA complex
Identifier: 12.4.2.3
Parent bin: Chromatin organisation > nucleosome remodeling > ISWI chromatin remodeling complexes
Child terms with annotated genes: Chromatin organisation > nucleosome remodeling > ISWI chromatin remodeling complexes > ISWI-CRA complex > component RINGLET/RLT (4); Chromatin organisation > nucleosome remodeling > ISWI chromatin remodeling complexes > ISWI-CRA complex > component ARID5 (2); Chromatin organisation > nucleosome remodeling > ISWI chromatin remodeling complexes > ISWI-CRA complex > component FHA (1)
